Fumigatus_GEM (panAsp-GEM): Aromatic Compounds Degradation, B Ketoadipate pathway
Organism: Aspergillus fumigatus
7 reactions and 2 genes.
The model file names no subsystems; reactions are grouped by the subsystem or pathway that their identifiers have in BiGG, VMH, KEGG or MetaCyc, so a group may be only a fragment of its pathway.

reaction | equation | compartment | EC | gene rule | PMID
R2029: Caffeate:CoA ligase (AMP-forming);; 3,4-Dihydroxy-trans-cinnamate:CoA ligase (AMP-forming) | Caffeate + ATP + CoA → caffeoyl-CoA + diphosphate + AMP | cytoplasm | 6.2.1.12 | AFUA_1G13110 | -
R2030: Caffeate:CoA ligase (AMP-forming);; 3,4-Dihydroxy-trans-cinnamate:CoA ligase (AMP-forming) | Caffeate + ATP + CoA → caffeoyl-CoA + diphosphate + AMP | peroxisome | 6.2.1.12 | AFUA_1G13110 | -
R2036: Ferulate:CoA ligase (AMP-forming) | Ferulic acid + ATP + CoA → trans-feruloyl-CoA + diphosphate + AMP | cytoplasm | 6.2.1.12 | AFUA_1G13110 | -
R2037: Ferulate:CoA ligase (AMP-forming) | Ferulic acid + ATP + CoA → trans-feruloyl-CoA + diphosphate + AMP | peroxisome | 6.2.1.12 | AFUA_1G13110 | -
R1944: 3-dehydroshikimate hydro-lyase | 3-dehydroshikimate ⇌ H2O + 3,4-dihydroxybenzoate | cytoplasm | 4.2.1.118 | - | -
R2884: 4-carboxymethylbut-3-en-4-olide enol-lactonohydrolase | 3-oxoadipate enol lactone + H2O ⇌ 3-oxoadipate | cytoplasm | 3.1.1.24 | AFUA_6G11570 | -
R2885: 4-carboxymethylbut-3-en-4-olide enol-lactonohydrolase | 3-oxoadipate enol lactone + H2O ⇌ 3-oxoadipate | mitochondrion | 3.1.1.24 | AFUA_6G11570 | -